3-deoxy-D-manno-octulosonate biosynthesis in Sulfurimonas denitrificans DSM 1251

Class: Carbohydrate biosynthesis. Proteins placed by automatic annotation (unreviewed entries).

Sub-pathway: 3-deoxy-D-manno-octulosonate from D-ribulose 5-phosphate
Step 2 of 3: 3-deoxy-8-phosphooctulonate synthase (EC 2.5.1.55). Genes: kdsA (Suden_0401, Q30TJ9)
  D-arabinose 5-phosphate + phosphoenolpyruvate + H2O = 3-deoxy-alpha-D-manno-2-octulosonate-8-phosphate + phosphate [RHEA:14053]
